A KEGG organism pathway
Organism: Actinoalloteichus caeruleus (Prokaryotes > Bacteria > Actinomycetota > Actinoalloteichus)
Genes are placed on KEGG's reference pathway by orthology. The organism may not use every step.
Only part of this genome's gene assignments is listed here.

[Genes]
* rplA (ACOJVX_23470): 50S ribosomal protein L1 [K02863]
* rplJ (ACOJVX_23455): large subunit ribosomal protein L10 [K02864]
* rplN (ACOJVX_23350): large subunit ribosomal protein L14 [K02874]
* rplO (ACOJVX_23305): large subunit ribosomal protein L15 [K02876]
* rplP (ACOJVX_23365): large subunit ribosomal protein L16 [K02878]
* rplR (ACOJVX_23320): large subunit ribosomal protein L18 [K02881]
* rplT (ACOJVX_07255): large subunit ribosomal protein L20 [K02887]
* rplU (ACOJVX_19400): large subunit ribosomal protein L21 [K02888]
* rplV (ACOJVX_23375): large subunit ribosomal protein L22 [K02890]
* rplW (ACOJVX_23390): large subunit ribosomal protein L23 [K02892]
* rplX (ACOJVX_23345): large subunit ribosomal protein L24 [K02895]
* rpmA (ACOJVX_19395): large subunit ribosomal protein L27 [K02899]
* rpmB (ACOJVX_04755): large subunit ribosomal protein L28 [K02902]
* rpmB (ACOJVX_17155): large subunit ribosomal protein L28 [K02902]
* rpmC (ACOJVX_23360): large subunit ribosomal protein L29 [K02904]
* rplC (ACOJVX_23400): large subunit ribosomal protein L3 [K02906]
* rpmD (ACOJVX_23310): large subunit ribosomal protein L30 [K02907]
* rpmG (ACOJVX_17160): large subunit ribosomal protein L33 [K02913]
* rpmG (ACOJVX_23505): large subunit ribosomal protein L33 [K02913]
* rpmH (ACOJVX_25730): large subunit ribosomal protein L34 [K02914]
* rpmI (ACOJVX_07250): large subunit ribosomal protein L35 [K02916]
* ykgO (ACOJVX_10690): large subunit ribosomal protein L36 [K02919]
* rpmJ (ACOJVX_23270): large subunit ribosomal protein L36 [K02919]
* rplE (ACOJVX_23340): large subunit ribosomal protein L5 [K02931]
* rplL (ACOJVX_23450): large subunit ribosomal protein L7/L12 [K02935]
* rplI (ACOJVX_25510): large subunit ribosomal protein L9 [K02939]
* rpsA (ACOJVX_07600): small subunit ribosomal protein S1 [K02945]
* rpsK (ACOJVX_23260): small subunit ribosomal protein S11 [K02948]
* rpsL (ACOJVX_23425): small subunit ribosomal protein S12 [K02950]
* rpsM (ACOJVX_23265): small subunit ribosomal protein S13 [K02952]
* rpsP (ACOJVX_18540): small subunit ribosomal protein S16 [K02959]
* rpsQ (ACOJVX_23355): small subunit ribosomal protein S17 [K02961]
* rpsR (ACOJVX_17170): small subunit ribosomal protein S18 [K02963]
* rpsR (ACOJVX_25505): small subunit ribosomal protein S18 [K02963]
* rpsS (ACOJVX_23380): small subunit ribosomal protein S19 [K02965]
* rpsB (ACOJVX_18485): small subunit ribosomal protein S2 [K02967]
* rpsC (ACOJVX_23370): small subunit ribosomal protein S3 [K02982]
* rpsD (ACOJVX_23255): small subunit ribosomal protein S4 [K02986]
* rpsE (ACOJVX_23315): small subunit ribosomal protein S5 [K02988]
* rpsF (ACOJVX_25495): small subunit ribosomal protein S6 [K02990]
* rpsG (ACOJVX_23420): small subunit ribosomal protein S7 [K02992]
* rpsH (ACOJVX_23330): small subunit ribosomal protein S8 [K02994]
* rpsI (ACOJVX_23120): small subunit ribosomal protein S9 [K02996]

Name of this pathway: Ribosome - Actinoalloteichus caeruleus
KEGG pathway acau03010
Class: Genetic Information Processing > Translation
